steroid hormone biosynthetic pathway
Pan paniscus, Rat Genome Database Pathway Ontology annotations

Those metabolic reactions involved in the synthesis of steroid hormones. All steroid hormones are derived from cholesterol. Steroid hormone metabolism is extremely complex and its molecular details are incompletely understood. De novo steroid biosynthesis is confined to very few tissues, primarily the adrenals, the gonads and the placenta.

Identifier: PW:0000040
Parent terms: is a steroid biosynthetic pathway; is a steroid hormone metabolic pathway
Child terms with annotated genes: C21-steroid hormone biosynthetic pathway (9); C19-steroid hormone biosynthetic pathway (13); C18-steroid hormone biosynthetic pathway (14)
Evidence codes: ISO sequence orthology

Genes annotated directly (8):
- POR (cytochrome p450 oxidoreductase): ISO PMID:18821018
- FDXR (ferredoxin reductase): ISO PMID:18821018
- CYP11A1 (cytochrome P450 family 11 subfamily A member 1): ISO from SMPDB; ISO PMID:18821018
- HSD3B2 (hydroxy-delta-5-steroid dehydrogenase, 3 beta- and steroid delta-isomerase 2): ISO from SMPDB; ISO PMID:15583024
- STAR (steroidogenic acute regulatory protein): ISO PMID:18821018
- CYP19A1 (cytochrome P450 family 19 subfamily A member 1): ISO PMID:15583024
- FDX1 (ferredoxin 1): ISO PMID:18821018
- CYP17A1 (cytochrome P450 family 17 subfamily A member 1): ISO from SMPDB; ISO PMID:18821018

Genes annotated directly: ISO from SMPDB (6):
CYP11B1, HSD11B2, AKR1C4, HSD11B1, CYP11B2, AKR1D1

Further genes annotated to more specific terms (8):
LOC100994126, SRD5A1, SULT2A1, SRD5A2, HSD17B3, HSD17B2, SULT1E1, STS
